Pyrimidine degradation in Mariniplasma anaerobium Mahy22

Genome GCF_016865445.1 (Mycoplasmota); 5 of 7 orthologous groups present.

- SsuD, Pyrimidine monooxygenase RutA (COG2141; EC 1.14.99.46): MPAN_RS05475 (WP_231756742.1, 343 aa)
- RidA, Enamine deaminase RidA (COG0251; EC 3.5.99.10): MPAN_RS08575 (WP_176239443.1, 125 aa)
- NfnB, Malonic semialdehyde reductase (COG0778; EC 1.1.1.298): MPAN_RS00625 (WP_176239104.1, 197 aa), MPAN_RS00650 (WP_176239109.1, 247 aa), MPAN_RS03840 (WP_176238697.1, 180 aa), MPAN_RS04155 (WP_176239773.1, 202 aa), MPAN_RS04970 (WP_176239553.1, 335 aa)
- RutF, NADH-flavin reductase (COG1853; EC 1.5.1.42): MPAN_RS00645 (WP_176239108.1, 162 aa)
- UraA, Xanthine/uracil permease (COG2233): MPAN_RS00615 (WP_176239102.1, 450 aa), MPAN_RS01470 (WP_176239699.1, 431 aa)
Not found in this genome: PncA (COG1335), YdfG (COG4221)
